Organism: Oryza sativa ssp. japonica
Source: MapMan bin assignment (PLAZA 5.0)

Subgroup 1 (2):
- LOC4338019 (ubiquinone biosynthesis protein COQ4 homolog, mitochondrial)
- LOC4337378 (ubiquinone biosynthesis protein COQ4 homolog, mitochondrial)

ABC1-type kinase (1):
LOC4327271

Subgroup 3 (1):
- LOC4333072 (uncharacterized LOC4333072)

MapMan bin: Coenzyme metabolism > prenylquinone biosynthesis > accessory protein activities
Identifier: 7.8.5
Parent bin: Coenzyme metabolism > prenylquinone biosynthesis
Child terms with annotated genes: Coenzyme metabolism > prenylquinone biosynthesis > accessory protein activities > accessory protein (COQ4) (2); Coenzyme metabolism > prenylquinone biosynthesis > accessory protein activities > ABC1-type kinase (COQ8) (1); Coenzyme metabolism > prenylquinone biosynthesis > accessory protein activities > accessory protein (COQ9) (1)
